A KEGG organism pathway
Organism: Corynebacterium uterequi (Prokaryotes > Bacteria > Actinomycetota > Corynebacterium)
Projected from a reference pathway through KEGG orthologs, so not all of it need apply to this organism.

Reaction sequence 1:
1. 5-Phospho-alpha-D-ribose 1-diphosphate <=> 1-(5-Phospho-D-ribosyl)-ATP. 1-(5-Phospho-D-ribosyl)-ATP + Diphosphate <=> ATP + 5-Phospho-alpha-D-ribose 1-diphosphate (R01071, EC 2.4.2.17). Catalysed by ATP phosphoribosyltransferase: hisG (CUTER_05490).
2. 1-(5-Phospho-D-ribosyl)-ATP => Phosphoribosyl-AMP. 1-(5-Phospho-D-ribosyl)-ATP + H2O <=> Phosphoribosyl-AMP + Diphosphate (R04035, EC 3.6.1.31). Catalysed by phosphoribosyl-ATP pyrophosphohydrolase: CUTER_05495.
3. Phosphoribosyl-AMP => 5-(5-Phospho-D-ribosylaminoformimino)-1-(5-phosphoribosyl)-imidazole-4-carboxamide. Phosphoribosyl-AMP + H2O <=> 5-(5-Phospho-D-ribosylaminoformimino)-1-(5-phosphoribosyl)-imidazole-4-carboxamide (R04037, EC 3.5.4.19). Catalysed by phosphoribosyl-AMP cyclohydrolase: CUTER_07125.
4. 5-(5-Phospho-D-ribosylaminoformimino)-1-(5-phosphoribosyl)-imidazole-4-carboxamide <=> N-(5'-Phospho-D-1'-ribulosylformimino)-5-amino-1-(5''-phospho-D-ribosyl)-4-imidazolecarboxamide (R04640, EC 5.3.1.16). Catalysed by phosphoribosyl isomerase A: hisA (CUTER_07140).
5. N-(5'-Phospho-D-1'-ribulosylformimino)-5-amino-1-(5''-phospho-D-ribosyl)-4-imidazolecarboxamide => D-erythro-1-(Imidazol-4-yl)glycerol 3-phosphate. N-(5'-Phospho-D-1'-ribulosylformimino)-5-amino-1-(5''-phospho-D-ribosyl)-4-imidazolecarboxamide + L-Glutamine <=> D-erythro-1-(Imidazol-4-yl)glycerol 3-phosphate + 1-(5'-Phosphoribosyl)-5-amino-4-imidazolecarboxamide + L-Glutamate (R04558, EC 4.3.2.10). Catalysed by imidazole glycerol-phosphate synthase subunit HisF: hisF (CUTER_07130); imidazole glycerol-phosphate synthase subunit HisH: hisH (CUTER_07145).
6. D-erythro-1-(Imidazol-4-yl)glycerol 3-phosphate => 3-(Imidazol-4-yl)-2-oxopropyl phosphate. D-erythro-1-(Imidazol-4-yl)glycerol 3-phosphate <=> 3-(Imidazol-4-yl)-2-oxopropyl phosphate + H2O (R03457, EC 4.2.1.19). Catalysed by imidazoleglycerol-phosphate dehydratase: hisB (CUTER_07155).
7. 3-(Imidazol-4-yl)-2-oxopropyl phosphate <=> L-Histidinol phosphate. L-Histidinol phosphate + 2-Oxoglutarate <=> 3-(Imidazol-4-yl)-2-oxopropyl phosphate + L-Glutamate (R03243, EC 2.6.1.9). Catalysed by histidinol-phosphate aminotransferase: pat (CUTER_00540), hisC (CUTER_07160).
8. L-Histidinol phosphate => L-Histidinol. L-Histidinol phosphate + H2O <=> L-Histidinol + Orthophosphate (R03013, EC 3.1.3.15). Catalysed by histidinol-phosphatase: hisN (CUTER_02905).
9. L-Histidinol => L-Histidinal. L-Histidinol + NAD+ <=> L-Histidinal + NADH + H+ (R03012, EC 1.1.1.23). Catalysed by histidinol dehydrogenase: hisD (CUTER_07165).
10. L-Histidinal => L-Histidine. L-Histidinal + H2O + NAD+ <=> L-Histidine + NADH + H+ (R01163, EC 1.1.1.23). Catalysed by histidinol dehydrogenase: hisD.

Name of this pathway: Histidine metabolism - Corynebacterium uterequi
KEGG pathway cut00340
Class: Metabolism > Amino acid metabolism

Modules complete in this genome:
  Histidine biosynthesis, PRPP => histidine (M00026)
